gibberellin biosynthesis III (early C-13 hydroxylation)

Organism: Theobroma cacao
Source: CocoaCyc enzyme list, placed on PMN pathways by enzyme name (computationally predicted pathway/genome database)

Identifier: PWY-5035
Pathway class: Gibberellin biosynthesis
Linked pathways: gibberellin A12 -> GA12 biosynthesis
Evidence in the reference record: experimental

Summary (from the reference record of this pathway):
General Information: At the time of this review, 136 fully characterized gibberellins (starting with GA1 [PMID 5638147]) have been identified in more than a hundred vascular plant species, seven bacteria and seven fungi [PMID 11986764]. Of these gibberellins only a few have biological activity. Many of the GAs identified early in the history of the discovery of these hormones are the ones which possess the highest biological activity. These include GA1, GA3, GA4, GA5, GA6 and GA7. GA1 is the most active GA for stem elongation in Zea mays and Pisum sativum, while GA4 is the most active GA in Cucurbitaceae and in Arabidopsis thaliana. GA3 (gibberellic acid), on the other hand, has been identified in more than 40 plants and is the major GA in the fungus Gibberella fujikuroi. GA3 is used commercially to promote seed germination, stem elongation and fruit growth. In Lolium, GA5 and GA6 have been shown to enhance flowering, whilst GA1 and GA4 enhanced stem elongation [PMID 12475622]. Gibberellins are diterpenes which, in higher plants, are synthesized in the plastids from glyceraldehyde-3-phosphate and pyruvate via the isopentenyl diphosphate (IPP). They all have either 19 or 20 carbon units grouped into either four or five ring systems (see C20 skeleton and C19 skeleton, respectively). The fifth ring is a lactone ring. GAs containing a tetracyclic ent-gibberellane structure (C20 skeleton) are called C20-GAs, whereas GAs containing a pentacyclic 20-nor-ent-gibberellane structure (C19 skeleton) are called C19-GAs. C20-GAs do not usually have biological activity but can be metabolized to active C19-GAs (note that not all C19-GAs are bioactive). Gibberellins are believed to be synthesized in young tissues of the shoot and also the developing seed. It is uncertain whether young root tissues also produce gibberellins. There is also some evidence that leaves may be the source of some biosynthesis.Active gibberellins show many physiological effects, each depending on the type of gibberellin present as well as the species of plant. Some of the physiological processes stimulated by gibberellins are: i) stimulation of stem elongation by stimulating cell division and elongation, ii) stimulation of bolting/flowering in response to long days, iii) interruption of seed dormancy in plants requiring stratification or light to induce germination, iv) stimulation of enzyme production (α-amylases) in germinating cereal grains for mobilization of seed reserves, v) induction of maleness in dioecious flowers (sex expression), vi) parthenocarpic (seedless) fruit development, and vii) delay of senescence in leaves and citrus fruits. Certain commercial chemicals which are used to stunt growth do so in part because they block the synthesis of gibberellins. Some of these chemicals are phosphon D, amo-1618, cycocel, ancymidol and paclobutrazol (more inhibitors of GA biosynthesis can be found in ). During active growth, the plant will maintain gibberellin homeostasis by metabolizing most gibberellins by rapid hydroxylation to inactive conjugates. Active gibberellin A3 is degraded much slower which helps to explain the symptoms observed in the disease bakanae caused by the rice pathogen Gibberella fujikuroi. This pathogen produces large amounts of GA3 which it secretes. Inactive conjugates might be stored or translocated via the phloem and xylem before their release (activation) at the proper time and in the proper tissue. This Pathway: GA12, the first true gibberellin is synthesized in plastids (see GA12 biosynthesis). It is then further oxidized in the cytosol to a wide range of gibberellins. Depending on the sequence of hydroxylation at the 3β- and 13-positions, parallel pathways branch from GA12 to the C19-GAs, the number and prevalence of these branch pathways varying from species to species. The presence of the early 13-hydroxylation branch pathway, a pathway originating from GA12 via GA53 and leading to the hydroxylated C19 GA1 has been demonstrated in many species including maize, rice, pea and Arabidopsis thaliana [PMID 10557253, 11117879, 9154988, 7630935]. Enzymes: The reactions of this pathway are catalyzed by 2-oxoglutarate-dependent dioxygenases. The first step of this pathway is performed by a gibberellin 13-hydroxylase which to date has not been identified in any of the plant species studied. This elusive enzyme allows for the conversion of GA12 to GA53. The following enzyme of this pathway, gibberellin 20-oxidase, catalyzes the removal of C-20, thereby forming the C19-skeleton in GA20. This enzyme performs the sequential oxidation of C-20 to the alcohol and aldehyde, followed by the removal of the C atom through formation of the 4, 10-lactone ring. The alcohol intermediate (GA44) must be in its open lactone form (free alcohol) to be catalyzed by the enzyme. It is however extracted from plants in its closed δ-lactone form (GIBBERELLIN-44) which is no longer oxidized by GA20-oxidases. Although it is not certain whether this form occurs naturally in planta or is an artifact of the extraction procedure, it is interesting to note that spinach cell-free extracts contain an enzyme able to catalyze the conversion of the δ-lactone form to its free alcohol form. Additional oxidation reactions leading to the formation of growth-active GAs such as GA1 are performed by gibberellin 3-oxidases which, depending on the species, are varyingly regiospecific.

Reactions in order:
1. gibberellin A12 + a reduced [NADPH-hemoprotein reductase] + dioxygen => gibberellin A53 + an oxidized [NADPH-hemoprotein reductase] + H2O (EC 1.14.14; RXN1F-143)
   enzyme: gibberellin C13 oxidase, encoded by Thecc.10G100600, Thecc.10G100200, Thecc.10G187900, Thecc.10G129900, Thecc.10G187800, Thecc.01G400800, Thecc.01G400900, Thecc.09G326000
2. gibberellin A53 + 2-oxoglutarate + dioxygen => gibberellin44 (open lactone form) + CO2 + succinate (EC 1.14.11; RXN1F-167)
   enzyme: (gibberellin-53), 2-oxoglutarate:oxygen oxidoreductase, encoded by Thecc.01G135700, Thecc.02G094400, Thecc.01G371700, Thecc.03G279400, Thecc.03G166300, Thecc.08G135800
3. gibberellin44 (open lactone form) + 2-oxoglutarate + dioxygen => H2O + gibberellin A19 + succinate + CO2 (EC 1.14.11.12; RXN1F-168)
   enzyme: (gibberellin-44), 2-oxoglutarate:oxygen oxidoreductase, encoded by Thecc.01G135700, Thecc.02G094400, Thecc.01G371700, Thecc.03G279400, Thecc.03G166300, Thecc.08G135800
4. gibberellin A19 + 2-oxoglutarate + dioxygen => H+ + gibberellin A20 + 2 CO2 + succinate (EC 1.14.11; RXN1F-169)
   enzyme: (gibberellin-19), 2-oxoglutarate:oxygen oxidoreductase, encoded by Thecc.01G135700, Thecc.02G094400, Thecc.01G371700, Thecc.03G279400, Thecc.03G166300, Thecc.08G135800
5. gibberellin A20 + 2-oxoglutarate + dioxygen => gibberellin A1 + succinate + CO2 (EC 1.14.11.15; RXN1F-170)
   no enzyme is linked to this step in the database
6. gibberellin A19 + 2-oxoglutarate + dioxygen => H+ + gibberellin A17 + succinate + CO2 (EC 1.14.11; RXN1F-101)
   no enzyme is linked to this step in the database
   follows step 3
7. H+ + gibberellin44 (open lactone form) + 2-oxoglutarate + dioxygen => gibberellin A38 + succinate + CO2 + H2O (EC 1.14.11; RXN-6524)
   no enzyme is linked to this step in the database
   follows step 2

Genes (14): Thecc.10G100600, Thecc.10G100200, Thecc.10G187900, Thecc.10G129900, Thecc.10G187800, Thecc.01G400800, Thecc.01G400900, Thecc.09G326000, Thecc.01G135700, Thecc.02G094400, Thecc.01G371700, Thecc.03G279400, Thecc.03G166300, Thecc.08G135800
